Biotin biosynthesis II

Organism: Galdieria sulphuraria
Source: Plant Reactome R-GSU-1119610; GO: biotin biosynthetic process (GO:0009102)

Inferred computationally, by protein orthology, from the curated rice pathway; names of forms and residue numbers follow that pathway's proteins.

Parent pathway: Cofactor biosyntheses

Steps in order:

1. 8-amino-7-oxononanoate synthase
pimeloyl-CoA + L-Ala → 7-keto-8-aminopelargonate + CO2 + CoA-SH
Takes place in: cytosol
Catalysed by: 8-amino-7-oxononanoate synthase, 8-amino-7-oxononanoate synthase activity (EC 2.3.1.47)
Where:
  L-Ala = L-alanine zwitterion
  7-keto-8-aminopelargonate = 8-amino-7-oxononanoic acid
  CoA-SH = coenzyme A(4-)
  8-amino-7-oxononanoate synthase = any of Gasu_30970, Gasu_24950
Leads to: step 2

2. adenosylmethionine--8-amino-7-oxononanoate aminotransferase
7-keto-8-aminopelargonate + AdoMet → S-adenosyl-4-methylthio-2-oxobutanoate + 7,8-diaminopelargonate
Takes place in: cytosol
Catalysed by: adenosylmethionine--8-amino-7-oxononanoate transaminase, S-adenosyl-L-methionine:8-amino-7-oxononanoate transaminase activity (EC 2.6.1.62)
Where:
  AdoMet = S-adenosyl-L-methionine zwitterion
  S-adenosyl-4-methylthio-2-oxobutanoate = S-adenosyl-4-methylthio-2-oxobutanoic acid
  7,8-diaminopelargonate = 7,8-diaminononanoic acid
  adenosylmethionine--8-amino-7-oxononanoate transaminase = any of Gasu_27980, Gasu_42400

3. biotin synthase
a sulfurated sulfur donor + a sulfur donor + dethiobiotin → an unsulfurated sulfur acceptor + 9-mercaptodethiobiotin
Takes place in: cytosol
Catalysed by: Gasu_09530, biotin synthase activity (EC 2.8.1.6)
Leads to: step 4

4. biotin synthase
9-mercaptodethiobiotin → Btn
Takes place in: cytosol
Catalysed by: Gasu_09530, biotin synthase activity (EC 2.8.1.6)
Where:
  Btn = biotin

Genes (5): Gasu_09530, Gasu_24950, Gasu_27980, Gasu_30970, Gasu_42400